A KEGG organism pathway
Organism: Aquabacterium olei (Prokaryotes > Bacteria > Betaproteobacteria > Aquabacterium)
Projected from a reference pathway through KEGG orthologs, so not all of it need apply to this organism.

## Interactions and regulation (reference wiring, genes placed by orthology)
Key: -> activation, -| inhibition, => induced expression, =| repressed expression, --- binding, -+- dissociation, ..> indirect effect, -/- lost interaction, ... state change.
ptsP -> DEH84_14045 [ptsH] (phosphorylation)
DEH84_14045 [ptsH] -> DEH84_14050 [manXa] (phosphorylation)
DEH84_14050 [manXa] is linked to D-Mannose 6-phosphate (relation type not given)
D-Mannose is linked to DEH84_14050 [manXa] (relation type not given)
Nitrogen is linked to ptsN (relation type not given)

## Genes
ptsP (DEH84_13685): phosphoenolpyruvate--protein phosphotransferase [K08483; EC 2.7.3.9]
DEH84_14045: HPr family phosphocarrier protein [K02784]
DEH84_14050: PTS fructose transporter subunit IIA [K02793; EC 2.7.1.191]
ptsN (DEH84_02020): PTS IIA-like nitrogen-regulatory protein PtsN [K02806; EC 2.7.1.-]

This pathway is Phosphotransferase system (PTS) - Aquabacterium olei.
KEGG pathway aon02060
Class: Environmental Information Processing > Membrane transport

The phosphoenolpyruvate (PEP)-dependent phosphotransferase system (PTS) is a major mechanism used by bacteria for uptake of carbohydrates, particularly hexoses, hexitols, and disaccharides, where the source of energy is from PEP. The PTS consists of two general components, enzyme I (EI) and histidine phosphocarrier protein (HPr), and of membrane-bound sugar specific permeases (enzymes II). Each enzyme II (EII) complex consists of one or two hydrophobic integral membrane domains (domains C and D) and two hydrophilic domains (domains A and B). EII complexes may exist as distinct proteins or as a single multidomain protein. The PTS catalyzes the uptake of carbohydrates and their conversion into their respective phosphoesters during transport. There are four successive phosphoryl transfers in the PTS. Initial autophosphorylation of EI, using PEP as a substrate, is followed by transfer of the phosphoryl group from EI to HPr. EIIA catalyzes the self-phosphoryl transfer from HPr after which the phosphoryl group is transferred to histidine or cysteine residues of EIIB. The sugar is transported through the membrane-bound EIIC and is phosphorylated by the appropriate sugar-specific EIIB.
